Heme O biosynthesis in Marinomonas ushuaiensis DSM 15871

Class: Porphyrin-containing compound metabolism. Proteins placed by automatic annotation (unreviewed entries).

Sub-pathway: heme O from protoheme
Step 1 of 1: heme o synthase (EC 2.5.1.141). Genes: cyoE (MUS1_01020, X7EAR7)
  heme b + (2E,6E)-farnesyl diphosphate + H2O = Fe(II)-heme o + diphosphate [RHEA:28070]
